Pyridoxine 5'-phosphate biosynthesis in Kluyvera genomosp. 3

Class: Cofactor biosynthesis. Proteins placed by automatic annotation (unreviewed entries).

Sub-pathway: pyridoxine 5'-phosphate from D-erythrose 4-phosphate
Step 1 of 5: erythrose-4-phosphate dehydrogenase (EC 1.2.1.72). Genes: epd (GY169_04170, A0A248KG34)
  D-erythrose 4-phosphate + NAD(+) + H2O = 4-phospho-D-erythronate + NADH + 2 H(+) [RHEA:12056]
Step 2 of 5: 4-phosphoerythronate dehydrogenase (EC 1.1.1.290). Genes: pdxB (GY169_06985, A0A6G9RLB5)
  4-phospho-D-erythronate + NAD(+) = (R)-3-hydroxy-2-oxo-4-phosphooxybutanoate + NADH + H(+) [RHEA:18829]
Step 3 of 5: phosphoserine transaminase (EC 2.6.1.52). Genes: serC (GY169_15710, A0A6G9RML8)
  O-phospho-L-serine + 2-oxoglutarate = 3-phosphooxypyruvate + L-glutamate [RHEA:14329]
  4-(phosphooxy)-L-threonine + 2-oxoglutarate = (R)-3-hydroxy-2-oxo-4-phosphooxybutanoate + L-glutamate [RHEA:16573]
Step 4 of 5: 4-hydroxythreonine-4-phosphate dehydrogenase (EC 1.1.1.262). Genes: pdxA (GY169_19775, A0A6G9RQB3)
  4-(phosphooxy)-L-threonine + NAD(+) = 3-amino-2-oxopropyl phosphate + CO2 + NADH [RHEA:32275]
Step 5 of 5: pyridoxine 5'-phosphate synthase (EC 2.6.99.2). Genes: pdxJ (GY169_05815, A0A6G9RJ87)
  3-amino-2-oxopropyl phosphate + 1-deoxy-D-xylulose 5-phosphate = pyridoxine 5'-phosphate + phosphate + 2 H2O + H(+) [RHEA:15265]
